A KEGG organism pathway
Organism: Ferroglobus placidus (Prokaryotes > Archaea > Methanobacteriota > Ferroglobus)
Projected from a reference pathway through KEGG orthologs, so not all of it need apply to this organism.

## Genes
  Ferp_2268: Brix domain protein [K14561]
  Ferp_2138: Pre-mRNA processing ribonucleoprotein, binding domain protein [K14564]
  Ferp_0882: RNA-binding protein Nop10p [K11130]
  Ferp_0144: Suppressor Mra1 family protein [K14568; EC 2.1.1.260]
  Ferp_1144: Ribonuclease P, Rpp29 [K03538; EC 3.1.26.5]
  Ferp_0298: Ribonuclease P-related protein [K03537; EC 3.1.26.5]
  Ferp_0297: RNase P subunit p30 [K03539; EC 3.1.26.5]
  Ferp_0281: small GTP-binding protein [K06943]
  Ferp_1395: NMD3 family protein [K07562]
  Ferp_0029: translation initiation factor eIF-6 [K03264]
  Ferp_0300: Ribosome maturation protein SBDS-like protein [K14574]
  Ferp_1629: Adenylate kinase [K18532; EC 2.7.4.3]
  Ferp_0773: Non-specific serine/threonine protein kinase [K07178; EC 2.7.11.1]
  Ferp_1829: RIO-like kinase [K07179; EC 2.7.11.1]

The pathway described above: Ribosome biogenesis in eukaryotes - Ferroglobus placidus
KEGG pathway fpl03008
Class: Genetic Information Processing > Translation
